AGORA2 Murimonas intestini DSM 26524: Nucleotide salvage pathway
Organism: Murimonas intestini DSM 26524
4 reactions and 3 genes.
Reactions are grouped by the subsystem they have in other AGORA2 strains.

reaction | equation | compartment | EC | gene rule | PMID
Adenine Phosphoribosyltransferase | Adenine + 5-Phospho-alpha-D-ribose 1-diphosphate → AMP + Diphosphate | cytoplasm | 2.4.2.7, 2.4.2.8 | C7383_RS06550 | -
Guanine Phosphoribosyltransferase | Guanine + 5-Phospho-alpha-D-ribose 1-diphosphate → GMP + Diphosphate | cytoplasm | 2.4.2.22, 2.4.2.7, 2.4.2.8 | C7383_RS13605 | -
Hypoxanthine Phosphoribosyltransferase (Hypoxanthine) | Hypoxanthine + 5-Phospho-alpha-D-ribose 1-diphosphate → IMP + Diphosphate | cytoplasm | 2.4.2.8 | C7383_RS13605 | -
uracil phosphoribosyltransferase | 5-Phospho-alpha-D-ribose 1-diphosphate + uracil → Diphosphate + UMP | cytoplasm | 2.4.2.9 | unknown gene and C7383_RS08945 | -